Lysine metabolism in Pseudomonas resinovorans NBRC 106553
Subsystem of EMBL GEMs Pseudomonas resinovorans NBRC 106553, a genome-scale metabolic model of Pseudomonas resinovorans NBRC 106553. It holds 16 reactions and 11 genes.
The model file names no subsystems; reactions are grouped by the subsystem or pathway that their identifiers have in BiGG, VMH, KEGG or MetaCyc, so a group may be only a fragment of its pathway.

1. Lysine oxygenase, EC 1.13.12.2
   L-Lysine + O2 -> CO2 + H+ + H2O + 5-Aminopentanamide  (cytosol)
   Genes: WP_016490433.1

2. APENTAMAH, EC 3.5.1.30
   H2O + 5-Aminopentanamide -> 5-Aminopentanoate + Ammonia  (cytosol)
   Genes: WP_016490432.1

3. 5-aminopentanoate:2-oxoglutarate aminotransferase, EC 2.6.1.48
   2-Oxoglutarate + 5-Aminopentanoate <-> L-Glutamate + 5-Oxopentanoate  (cytosol)
   Genes: WP_016490069.1

4. 2 aminoadipate transaminase, EC 2.6.1.39
   L-Glutamate + 2 Oxoadipate <-> 2-Oxoglutarate + L 2 Aminoadipate  (cytosol)

5. D Lysine2 oxoglutarate aminotransferase
   2-Oxoglutarate + D-Lysine <-> D-Glutamate + 6-Amino-2-oxohexanoate  (cytosol)

6. PPD2CSPp spontaneous cyclization reaction
   6-Amino-2-oxohexanoate <-> H2O + Delta1-Piperideine-2-carboxylate  (cytosol)

7. L PipecolateNADP 2 oxidoreductase, EC 1.5.1.21
   H+ + NADPH + Delta1-Piperideine-2-carboxylate -> NADP+ + L-Pipecolate  (cytosol)

8. L Pipecolateoxygen 1 6 oxidoreductase, EC 1.5.3.7
   O2 + L-Pipecolate -> H+ + Hydrogen peroxide + 2,3,4,5-Tetrahydropyridine-2-carboxylate  (cytosol)
   Genes: WP_016495009.1

9. AAPSAS, EC 1.2.1.31, 1.4.1.18
   H+ + H2O + 2,3,4,5-Tetrahydropyridine-2-carboxylate <-> L 2 Aminoadipate 6 semialdehyde  (cytosol)

10. L-aminoadipate-semialdehyde dehydrogenase (NADH), EC 1.2.1.31
   H2O + NAD+ + L 2 Aminoadipate 6 semialdehyde -> 2 H+ + NADH + L 2 Aminoadipate  (cytosol)
   Genes: WP_016495010.1

11. Glutarate-semialdehyde:NAD+ oxidoreductase, EC 1.2.1.20
   H2O + NAD+ + 5-Oxopentanoate -> 2 H+ + NADH + Glutarate  (cytosol)
   Genes: WP_016490068.1 or WP_016492458.1 or WP_016492522.1

12. Glutaryl-CoA synthetase, EC 6.2.1.6
   ATP + CoA + Glutarate -> ADP + Phosphate + Glutaryl-CoA  (cytosol)

13. Glutaryl-CoA dehydrogenase (citosol), EC 1.3.99.7
   FAD + H+ + Glutaryl-CoA -> Crotonoyl-CoA + CO2 + FADH2  (cytosol)
   Genes: WP_016490060.1

14. Lysine racemase, EC 5.1.1.9
   L-Lysine <-> D-Lysine  (cytosol)

15. 2 Oxoadipatelipoamde 2 oxidoreductase decarboxylating and acceptor succinylating, EC 1.2.4.2
   H+ + 2 Oxoadipate + Lipoamide -> CO2 + S-Glutaryldihydrolipoamide  (cytosol)
   Genes: WP_016492099.1

16. Glutaryl CoAdihydrolipoamide S succinyltransferase, EC 2.3.1.61
   CoA + S-Glutaryldihydrolipoamide -> Dihydrolipoamide + Glutaryl-CoA  (cytosol)
   Genes: WP_016492098.1